Protein homeostasis > protein quality control > ER Quality Control (ERQC) machinery > BiP chaperone system > ERdj3B-BiP-SDF2 chaperone complex > component SDF2
Triticum dicoccoides, MapMan bin assignment (PLAZA 5.0)

Identifier: 19.1.1.2.1.3
Parent bin: Protein homeostasis > protein quality control > ER Quality Control (ERQC) machinery > BiP chaperone system > ERdj3B-BiP-SDF2 chaperone complex

Genes assigned to this bin (4):
TRIDC7AG019670 TRIDC7AG046300 TRIDC7BG009600 TRIDC7BG038310
